AGORA2 Subdoligranulum variabile DSM 15176: Terpenoid backbone biosynthesis
Organism: Subdoligranulum variabile DSM 15176
11 reactions and 12 genes.

- Glyceraldehyde 3-phosphate + H+ + Pyruvate => CO2 + 1-deoxy-D-xylulose 5-phosphate in the cytosol. 1-deoxy-D-xylulose 5-phosphate synthase (EC 4.1.3.37), encoded by 411471.5.peg.3730 or 411471.5.peg.701.
- 1-deoxy-D-xylulose 5-phosphate + H+ + NADPH <=> 2-C-methyl-D-erythritol 4-phosphate + NADP+ in the cytosol. 1-deoxy-D-xylulose reductoisomerase, reversible (EC 1.1.1.267), encoded by 411471.5.peg.3920 or 411471.5.peg.511.
- 2-C-methyl-D-erythritol 4-phosphate + CTP + H+ => 4-(cytidine 5-diphospho)-2-C-methyl-D-erythritol + Diphosphate in the cytosol. 2-C-methyl-D-erythritol 4-phosphate cytidylyltransferase (EC 2.7.7.60), no gene assigned.
- 4-(cytidine 5-diphospho)-2-C-methyl-D-erythritol + ATP => 2-phospho-4-(cytidine 5-diphospho)-2-C-methyl-D-erythritol + ADP + H+ in the cytosol. 4-(cytidine 5-diphospho)-2-C-methyl-D-erythritol kinase (EC 2.7.1.148), encoded by 411471.5.peg.4010 or 411471.5.peg.416.
- 2-phospho-4-(cytidine 5-diphospho)-2-C-methyl-D-erythritol => 2-C-methyl-D-erythritol 2,4-cyclodiphosphate + CMP in the cytosol. 2-C-methyl-D-erythritol 2,4-cyclodiphosphate synthase (EC 4.6.1.12), encoded by 411471.5.peg.3908 or 411471.5.peg.523.
- 2-C-methyl-D-erythritol 2,4-cyclodiphosphate + NADH => 1-hydroxy-2-methyl-2-(E)-butenyl 4-diphosphate + H2O + NAD+ in the cytosol. 2C-methyl-D-erythritol 2,4 cyclodiphosphate dehydratase (EC 1.17.7.1), encoded by 411471.5.peg.3918 or 411471.5.peg.513.
- 1-hydroxy-2-methyl-2-(E)-butenyl 4-diphosphate + H+ + NADPH <=> Dimethylallyl diphosphate + H2O + NADP+ in the cytosol. 4-hydroxy-3-methylbut-2-enyl diphosphate reductase (NADP), reversible (EC 1.17.1.2), no gene assigned.
- 1-hydroxy-2-methyl-2-(E)-butenyl 4-diphosphate + H+ + NADPH => H2O + Isopentenyl diphosphate + NADP+ in the cytosol. isopentenyl-diphosphateNAD(P)+ oxidoreductase (EC 1.17.1.2), no gene assigned.
- 2-trans,6-trans,10-trans-geranylgeranyl diphosphate(3-) + Isopentenyl diphosphate => all-trans-Pentaprenyl diphosphate + Diphosphate in the cytosol. geranylgeranyltranstransferase (EC 2.5.1.81), encoded by 411471.5.peg.3695 or 411471.5.peg.736.
- Isopentenyl diphosphate + all-trans-Pentaprenyl diphosphate => all-trans-Hexaprenyl diphosphate + Diphosphate in the cytosol. trans-pentaprenyltranstransferase (EC 2.5.1.90), encoded by 411471.5.peg.3695 or 411471.5.peg.736.
- all-trans-Hexaprenyl diphosphate + Isopentenyl diphosphate => all-trans-Heptaprenyl diphosphate + Diphosphate in the cytosol. trans-hexaprenyltranstransferase (EC 2.5.1.30), encoded by 411471.5.peg.3695 or 411471.5.peg.736.

Genes: 411471.5.peg.4010, 411471.5.peg.416, 411471.5.peg.3920, 411471.5.peg.511, 411471.5.peg.3730, 411471.5.peg.701, 411471.5.peg.3695, 411471.5.peg.736, 411471.5.peg.3918, 411471.5.peg.513, 411471.5.peg.3908, 411471.5.peg.523